One subsystem of EMBL GEMs Myroides profundi D25, a genome-scale metabolic model of Myroides profundi D25: 42 reactions and 22 genes.
The model file names no subsystems; reactions are grouped by the subsystem or pathway that their identifiers have in BiGG, VMH, KEGG or MetaCyc, so a group may be only a fragment of its pathway.

- 3-Oxododecanoyl-CoA + Coenzyme A => Acetyl-CoA + Decanoyl-CoA (n-C10:0CoA) in the cytosol. Acetyl-CoA C-acyltransferase (decanoyl-CoA) (r) (EC 2.3.1.9), encoded by WP_041889423.1 or WP_041890827.1.
- 2 Acetyl-CoA <=> Acetoacetyl-CoA + Coenzyme A in the cytosol. Acetyl-CoA C-acetyltransferase (EC 2.3.1.9), encoded by WP_041889423.1 or WP_041890827.1 or WP_041893508.1.
- Acetoacetyl-CoA + H+ + Nicotinamide adenine dinucleotide - reduced <=> (S)-3-Hydroxybutanoyl-CoA + Nicotinamide adenine dinucleotide in the cytosol. 3-hydroxyacyl-CoA dehydrogenase (acetoacetyl-CoA) (EC 1.1.1.35), encoded by WP_025124813.1.
- (S)-3-Hydroxybutanoyl-CoA <=> Crotonoyl-CoA + H2O in the cytosol. 3-hydroxyacyl-CoA dehydratase (3-hydroxybutanoyl-CoA) (EC 4.2.1.55), encoded by WP_041894717.1.
- Butanoyl-CoA + Flavin adenine dinucleotide oxidized <=> Crotonoyl-CoA + Flavin adenine dinucleotide reduced in the cytosol. Acyl-CoA dehydrogenase (butanoyl-CoA) (EC 1.3.99.3), encoded by WP_006258677.1.
- Acetyl-CoA + Butanoyl-CoA <=> 3-Oxohexanoyl-CoA + Coenzyme A in the cytosol. Acetyl-CoA C-acyltransferase (butanoyl-CoA) (r) (EC 2.3.1.9), encoded by WP_041889423.1 or WP_041890827.1.
- 3-Oxohexanoyl-CoA + H+ + Nicotinamide adenine dinucleotide - reduced <=> (S)-3-Hydroxyhexanoyl-CoA + Nicotinamide adenine dinucleotide in the cytosol. 3-hydroxyacyl-CoA dehydrogenase (3-oxohexanoyl-CoA) (EC 1.1.1.35), encoded by WP_025124813.1 or WP_041895267.1.
- (S)-3-Hydroxyhexanoyl-CoA <=> H2O + Trans-Hex-2-enoyl-CoA in the cytosol. 3-hydroxyacyl-CoA dehydratase (3-hydroxyhexanoyl-CoA) (EC 4.2.1.74), encoded by WP_041888508.1 or WP_041894717.1.
- Flavin adenine dinucleotide oxidized + Hexanoyl-CoA (n-C6:0CoA) <=> Flavin adenine dinucleotide reduced + Trans-Hex-2-enoyl-CoA in the cytosol. Acyl-CoA dehydrogenase (hexanoyl-CoA) (EC 1.3.99.3), encoded by WP_006258677.1.
- Acetyl-CoA + Hexanoyl-CoA (n-C6:0CoA) <=> 3-Oxooctanoyl-CoA + Coenzyme A in the cytosol. Acetyl-CoA C-acyltransferase (hexanoyl-CoA) (r) (EC 2.3.1.9), encoded by WP_041889423.1 or WP_041890827.1.
- 3-Oxooctanoyl-CoA + H+ + Nicotinamide adenine dinucleotide - reduced <=> (S)-3-Hydroxyoctanoyl-CoA + Nicotinamide adenine dinucleotide in the cytosol. 3-hydroxyacyl-CoA dehydrogenase (3-oxooctanoyl-CoA) (EC 1.1.1.35), encoded by WP_025124813.1 or WP_041895267.1.
- (S)-3-Hydroxyoctanoyl-CoA <=> H2O + Trans-Oct-2-enoyl-CoA in the cytosol. 3-hydroxyacyl-CoA dehydratase (3-hydroxyoctanoyl-CoA) (EC 4.2.1.74), encoded by WP_041888508.1 or WP_041894717.1.
- Flavin adenine dinucleotide oxidized + Octanoyl-CoA (n-C8:0CoA) <=> Flavin adenine dinucleotide reduced + Trans-Oct-2-enoyl-CoA in the cytosol. Acyl-CoA dehydrogenase (octanoyl-CoA) (EC 1.3.99.3), encoded by WP_006258677.1.
- Acetyl-CoA + Octanoyl-CoA (n-C8:0CoA) <=> 3-Oxodecanoyl-CoA + Coenzyme A in the cytosol. Acetyl-CoA C-acyltransferase (octanoyl-CoA) (r) (EC 2.3.1.9), encoded by WP_041889423.1 or WP_041890827.1.
- 3-Oxodecanoyl-CoA + H+ + Nicotinamide adenine dinucleotide - reduced <=> (S)-3-Hydroxydecanoyl-CoA + Nicotinamide adenine dinucleotide in the cytosol. 3-hydroxyacyl-CoA dehydrogenase (3-oxodecanoyl-CoA) (EC 1.1.1.35), encoded by WP_025124813.1 or WP_041895267.1.
- (S)-3-Hydroxydecanoyl-CoA <=> Trans-Dec-2-enoyl-CoA + H2O in the cytosol. 3-hydroxyacyl-CoA dehydratase (3-hydroxydecanoyl-CoA) (EC 4.2.1.74), encoded by WP_041888508.1 or WP_041894717.1.
- Decanoyl-CoA (n-C10:0CoA) + Flavin adenine dinucleotide oxidized <=> Trans-Dec-2-enoyl-CoA + Flavin adenine dinucleotide reduced in the cytosol. Acyl-CoA dehydrogenase (decanoyl-CoA) (EC 1.3.99.3), encoded by WP_006258677.1.
- Acetyl-CoA + Dodecanoyl-CoA (n-C12:0CoA) <=> 3-Oxotetradecanoyl-CoA + Coenzyme A in the cytosol. Acetyl-CoA C-acyltransferase (dodecanoyl-CoA) (r) (EC 2.3.1.9), encoded by WP_041889423.1 or WP_041890827.1.
- 3-Oxotetradecanoyl-CoA + H+ + Nicotinamide adenine dinucleotide - reduced <=> (S)-3-Hydroxytetradecanoyl-CoA + Nicotinamide adenine dinucleotide in the cytosol. 3-hydroxyacyl-CoA dehydrogenase (3-oxotetradecanoyl-CoA) (EC 1.1.1.35), encoded by WP_025124813.1 or WP_041895267.1.
- (S)-3-Hydroxytetradecanoyl-CoA <=> H2O + Trans-Tetradec-2-enoyl-CoA in the cytosol. 3-hydroxyacyl-CoA dehydratase (3-hydroxytetradecanoyl-CoA) (EC 4.2.1.74), encoded by WP_041888508.1 or WP_041894717.1.
- Flavin adenine dinucleotide oxidized + Tetradecanoyl-CoA (n-C14:0CoA) <=> Flavin adenine dinucleotide reduced + Trans-Tetradec-2-enoyl-CoA in the cytosol. Acyl-CoA dehydrogenase (tetradecanoyl-CoA) (EC 1.3.99.3), encoded by WP_006258677.1.
- Tetradecenoyl-CoA (n-C14:1CoA) <=> Trans-Tetradec-2-enoyl-CoA in the cytosol. 3-cis-2-trans-enoyl-CoA isomerase (EC 5.3.3.8), encoded by WP_041894717.1.
- Acetyl-CoA + Tetradecanoyl-CoA (n-C14:0CoA) <=> 3-Oxohexadecanoyl-CoA + Coenzyme A in the cytosol. Acetyl-CoA C-acyltransferase (tetradecanoyl-CoA) (r) (EC 2.3.1.9), encoded by WP_041889423.1 or WP_041890827.1.
- 3-Oxohexadecanoyl-CoA + H+ + Nicotinamide adenine dinucleotide - reduced <=> (S)-3-Hydroxyhexadecanoyl-CoA + Nicotinamide adenine dinucleotide in the cytosol. 3-hydroxyacyl-CoA dehydrogenase (3-oxohexadecanoyl-CoA) (EC 1.1.1.35), encoded by WP_025124813.1 or WP_041895267.1.
- (S)-3-Hydroxyhexadecanoyl-CoA <=> H2O + Trans-Hexadec-2-enoyl-CoA in the cytosol. 3-hydroxyacyl-CoA dehydratase (3-hydroxyhexadecanoyl-CoA) (EC 4.2.1.74), encoded by WP_041888508.1 or WP_041894717.1.
- Flavin adenine dinucleotide oxidized + Palmitoyl-CoA (n-C16:0CoA) <=> Flavin adenine dinucleotide reduced + Trans-Hexadec-2-enoyl-CoA in the cytosol. Acyl-CoA dehydrogenase (hexadecanoyl-CoA) (EC 1.3.99.3), encoded by WP_006258677.1.
- Hexadecenoyl-CoA (n-C16:1CoA) <=> Trans-Hexadec-2-enoyl-CoA in the cytosol. 3-cis-2-trans-enoyl-CoA isomerase (EC 5.3.3.8), encoded by WP_041894717.1.
- 3-Oxooctadecanoyl-CoA + Coenzyme A <=> Acetyl-CoA + Palmitoyl-CoA (n-C16:0CoA) in the cytosol. Acetyl-CoA acyltransferase (hexadecanoyl-CoA), (r), encoded by WP_041889423.1.
- Acetyl-CoA + ATP + Bicarbonate => ADP + H+ + Malonyl-CoA + Phosphate in the cytosol. Acetyl-CoA carboxylase (EC 6.4.1.2), encoded by (WP_006262361.1 and WP_041894728.1) or (WP_006257264.1 and WP_006258766.1 and WP_041888484.1 and WP_041888485.1).
- Acyl carrier protein + Malonyl-CoA <=> Coenzyme A + Malonyl-[acyl-carrier protein] in the cytosol. Malonyl-CoA-ACP transacylase (EC 2.3.1.86), encoded by WP_006257278.1 or (WP_002988156.1 and WP_006257278.1).
- Acetyl-ACP + H+ + Malonyl-[acyl-carrier protein] => Acyl carrier protein + Acetoacetyl-ACP + CO2 in the cytosol. Beta-ketoacyl-ACP synthase (EC 2.3.1.86), encoded by WP_006259883.1 or WP_041889808.1 or WP_041895433.1 or (WP_006259883.1 and WP_041894171.1).
- Acyl carrier protein + Acetyl-CoA <=> Acetyl-ACP + Coenzyme A in the cytosol. Acetyl-CoA ACP transacylase (EC 2.3.1.86), encoded by WP_006259883.1 or WP_041889808.1 or WP_041894171.1 or WP_041895433.1 or (WP_002988156.1 and WP_041889808.1).
- Acetyl-CoA + H+ + Malonyl-[acyl-carrier protein] => Acetoacetyl-ACP + CO2 + Coenzyme A in the cytosol. Beta-ketoacyl-ACP synthase (2) (EC 2.3.1.180), encoded by WP_006259883.1 or WP_041889808.1 or WP_041890850.1 or WP_041895433.1 or (WP_006259883.1 and WP_041894171.1).
- Dodecanoyl-ACP (n-C12:0ACP) + 2 H+ + Malonyl-[acyl-carrier protein] + Nicotinamide adenine dinucleotide phosphate - reduced => (R)-3-Hydroxytetradecanoyl-[acyl-carrier protein] + Acyl carrier protein + CO2 + Nicotinamide adenine dinucleotide phosphate in the cytosol. 3-hydroxy-myristoyl-ACP synthesis, encoded by (WP_006259883.1 and WP_006260004.1) or (WP_006259883.1 and WP_006260004.1 and WP_041894171.1).
- H+ + Malonyl-[acyl-carrier protein] => Acetyl-ACP + CO2 in the cytosol. Malonyl-ACP decarboxylase (EC 4.1.1.87), encoded by WP_006259883.1 or WP_041889808.1.
- Dodecanoyl-CoA (n-C12:0CoA) + Flavin adenine dinucleotide oxidized => Trans-Dodec-2-enoyl-CoA + Flavin adenine dinucleotide reduced in the cytosol. Acyl-CoA dehydrogenase (dodecanoyl-CoA) (EC 1.3.99.3), encoded by WP_006258677.1.
- (S)-3-Hydroxydodecanoyl-CoA <=> Trans-Dodec-2-enoyl-CoA + H2O in the cytosol. 3-hydroxyacyl-CoA dehydratase (3-hydroxydodecanoyl-CoA) (EC 4.2.1.74), encoded by WP_041894717.1.
- Flavin adenine dinucleotide oxidized + Stearoyl-CoA (n-C18:0CoA) <=> Flavin adenine dinucleotide reduced + Trans-Octadec-2-enoyl-CoA in the cytosol. Acyl-CoA dehydrogenase (octadecanoyl-CoA), encoded by WP_006258677.1.
- Octadecenoyl-CoA (n-C18:1CoA) <=> Trans-Octadec-2-enoyl-CoA in the cytosol. 3-cis-2-trans-enoyl-CoA isomerase (EC 5.3.3.8), encoded by WP_041894717.1.
- (S)-3-Hydroxyoctadecanoyl-CoA <=> H2O + Trans-Octadec-2-enoyl-CoA in the cytosol. 3-hydroxyacyl-CoA dehydratase (3-hydroxyoctadecanoyl-CoA) (EC 4.2.1.134), encoded by WP_041894717.1.
- 3-Oxododecanoyl-CoA + H+ + Nicotinamide adenine dinucleotide - reduced <=> (S)-3-Hydroxydodecanoyl-CoA + Nicotinamide adenine dinucleotide in the cytosol. 3-hydroxyacyl-CoA dehydrogenase (3-oxododecanoyl-CoA) (EC 1.1.1.35), encoded by WP_025124813.1 or WP_041895267.1.
- 3-Oxooctadecanoyl-CoA + H+ + Nicotinamide adenine dinucleotide - reduced <=> (S)-3-Hydroxyoctadecanoyl-CoA + Nicotinamide adenine dinucleotide in the cytosol. 3-hydroxyacyl-CoA dehydrogenase (3-oxooctadecanoyl-CoA), peroxisomal (EC 1.1.1.35), encoded by WP_025124813.1.

Subsystem: Membrane Lipid Metabolism